FMN biosynthesis in Cereibacter sphaeroides 2.4.1

Class: Cofactor biosynthesis. Proteins placed by automatic annotation (unreviewed entries).

Sub-pathway: FMN from riboflavin (ATP route)
Step 1 of 1: riboflavin kinase (EC 2.7.1.26); FAD synthase (EC 2.7.7.2). Genes: ribF (RSP_2304, Q3J426)
  riboflavin + ATP = FMN + ADP + H(+) [RHEA:14357]
  FMN + ATP + H(+) = FAD + diphosphate [RHEA:17237]
